# Phytohormone action > cytokinin > biosynthesis > zeatin-type-cytokinin synthase (CYP735A)

Organism: Beta vulgaris subsp. vulgaris
Source: MapMan bin assignment (MapMan store resource 534)

Genes assigned to this bin (1):
- bv2_026880_tzyr

Identifier: 11.4.1.2
Parent bin: Phytohormone action > cytokinin > biosynthesis
